Pag.A16G000254.2.v3.1
Organism: Populus alba x Populus glandulosa

Receptors in cell-cell communication lists:
1. Pag.A02G000496.2.v3.1: listed by PlantPhoneDB; from orthologs
2. Pag.A02G000496.3.v3.1: listed by PlantPhoneDB; from orthologs
3. Pag.A09G001333.1.v3.1: listed by PlantPhoneDB; from orthologs
4. Pag.A09G001333.2.v3.1: listed by PlantPhoneDB; from orthologs
5. Pag.B09G001402.1.v3.1: listed by PlantPhoneDB; from orthologs